Glutathione metabolism in Hyphomicrobium sp. (strain MC1)
Subsystem of Path2Models BMID000000141184, a genome-scale metabolic model of Hyphomicrobium sp. (strain MC1). It holds 16 reactions and 24 genes.
The model assigns no subsystems; reactions are grouped by the KEGG pathway of their KEGG reaction, so a group may be only a fragment of its pathway. Arrows are two-way because the pipeline did not curate directions.

1. L-ornithine carboxy-lyase (putrescine-forming), EC 4.1.1.17
   H(+) + L-ornithinium(1+) <-> putrescine + CO(2)  (intracellular)
   Genes: HYPMC_2310

2. Isocitrate:NADP+ oxidoreductase (decarboxylating), EC 1.1.1.42
   CO(2) + 2-oxoglutarate + NADPH <-> NADP(+) + isocitrate(3-)  (intracellular)
   Genes: HYPMC_1404

3. glutathione:NADP+ oxidoreductase, EC 1.6.4.2, 1.8.1.7
   H(+) + glutathione disulfide(2-) + NADPH <-> NADP(+) + 2 glutathione  (intracellular)
   Genes: HYPMC_2219 or MetaCyc_GJ7O_2221_MONOMER

4. glutathione:hydrogen-peroxide oxidoreductase, EC 1.11.1.9
   hydrogen peroxide + 2 glutathione <-> glutathione disulfide(2-) + 2 H2O  (intracellular)
   Genes: HYPMC_2939 or MetaCyc_GJ7O_2952_MONOMER

5. glutathione:lipid-hydroperoxide oxidoreductase, EC 1.11.1.12
   lipid + glutathione disulfide(2-) + 2 H2O <-> alkyl hydroperoxide + 2 glutathione  (intracellular)
   Genes: MetaCyc_GJ7O_2952_MONOMER

6. gamma-L-glutamyl-L-cysteine:glycine ligase (ADP-forming), EC 6.3.2.3
   H(+) + glutathione + ADP + phosphate <-> glycine + ATP + L-gamma-glutamyl-L-cysteinate(1-)  (intracellular)
   Genes: HYPMC_4511 or MetaCyc_GJ7O_4524_MONOMER

7. L-glutamate:L-cysteine gamma-ligase (ADP-forming), EC 6.3.2.2
   H(+) + L-gamma-glutamyl-L-cysteinate(1-) + ADP + phosphate <-> ATP + L-cysteine zwitterion + L-glutamate  (intracellular)
   Genes: HYPMC_3819 or MetaCyc_GJ7O_3827_MONOMER

8. L-cysteinylglycine dipeptidase, EC 3.4.11.1, 3.4.11.2, 3.4.11.23, 3.4.13.-, 3.4.13.18, 3.4.13.3
   H2O + L-cysteinylglycine <-> glycine + L-cysteine zwitterion  (intracellular)
   Genes: HYPMC_2355 or HYPMC_0621 or HYPMC_2063 or MetaCyc_GJ7O_2358_MONOMER

9. R04951, EC 3.4.11.1, 3.4.11.2, 3.4.11.23, 3.4.13.-
   H2O + R-S-Cysteinylglycine <-> S-alkyl-L-cysteine + glycine  (intracellular)
   Genes: HYPMC_2355 or HYPMC_0621 or HYPMC_2063

10. (5-Glutamyl)-peptide:amino-acid 5-glutamyltransferase, EC 2.3.2.2
   H2O + R-S-Glutathione <-> H(+) + R-S-Cysteinylglycine + L-glutamate  (intracellular)
   Genes: HYPMC_0728

11. glutathione gamma-glutamylaminopeptidase, EC 2.3.2.2, 3.4.11.4, 3.4.19.13
   H2O + glutathione <-> L-cysteinylglycine + L-glutamate  (intracellular)
   Genes: HYPMC_0728

12. glutathione:L-amino-acid 5-glutamyltransferase, EC 2.3.2.2
   H(+) + an L-amino acid + glutathione <-> 5-L-glutamyl amino acid + L-cysteinylglycine  (intracellular)
   Genes: HYPMC_0728 or MetaCyc_GJ7O_726_MONOMER

13. (5-L-Glutamyl)-L-amino-acid 5-glutamyltransferase (cyclizing), EC 2.3.2.4
   H(+) + an L-amino acid + 5-oxo-L-prolinate <-> 5-L-glutamyl amino acid  (intracellular)

14. 5-oxo-L-proline amidohydrolase (ATP-hydrolysing), EC 3.5.2.9
   2 H2O + ATP + 5-oxo-L-prolinate <-> H(+) + ADP + L-glutamate + phosphate  (intracellular)

15. RX:glutathione R-transferase, EC 2.5.1.18
   hexyl group + R-S-Glutathione <-> glutathione + RX  (intracellular)
   Genes: HYPMC_0375 or HYPMC_0624 or HYPMC_1021 or HYPMC_1146 or HYPMC_1460 or HYPMC_3700 or HYPMC_3856

16. 6-phospho-D-gluconate:NADP+ 2-oxidoreductase (decarboxylating), EC 1.1.1.-, 1.1.1.44
   CO(2) + D-ribulose 5-phosphate(2-) + NADPH <-> 6-phosphonatooxy-D-gluconate + NADP(+)  (intracellular)
   Genes: MetaCyc_GJ7O_1067_MONOMER

Genes: HYPMC_2310, HYPMC_2355, HYPMC_0621, HYPMC_2063, HYPMC_0728, HYPMC_2939, MetaCyc_GJ7O_2952_MONOMER, HYPMC_1404, HYPMC_4511, MetaCyc_GJ7O_4524_MONOMER, HYPMC_3819, MetaCyc_GJ7O_3827_MONOMER, MetaCyc_GJ7O_2358_MONOMER, MetaCyc_GJ7O_726_MONOMER, HYPMC_0375, HYPMC_0624, HYPMC_1021, HYPMC_1146, HYPMC_1460, HYPMC_3700, HYPMC_3856, HYPMC_2219, MetaCyc_GJ7O_2221_MONOMER, MetaCyc_GJ7O_1067_MONOMER